L-lysine degradation via saccharopine pathway in Taishania pollutisoli

Class: Amino-acid degradation. Proteins placed by automatic annotation (unreviewed entries).

Sub-pathway: glutaryl-CoA from L-lysine
Step 6 of 6: dihydrolipoyllysine-residue succinyltransferase (EC 2.3.1.61). Genes: odhB (H9Y05_00725, A0A8J6TYB7)
  N(6)-[(R)-dihydrolipoyl]-L-lysyl-[protein] + succinyl-CoA = N(6)-[(R)-S(8)-succinyldihydrolipoyl]-L-lysyl-[protein] + CoA [RHEA:15213]
